Peptidoglycan biosynthesis in Rhodonellum psychrophilum GCM71 = DSM 17998

Class: Cell wall biogenesis. Proteins placed by automatic annotation (unreviewed entries).

Member: D-alanine--D-alanine ligase (EC 6.3.2.4). Genes: ddl (P872_17890, U5C2T9)
  2 D-alanine + ATP = D-alanyl-D-alanine + ADP + phosphate + H(+) [RHEA:11224]
Member: UDP-N-acetylmuramate dehydrogenase (EC 1.3.1.98). Genes: murB (P872_21550, U5BXP0), murB (P872_18305, U5C0D0)
  UDP-N-acetyl-alpha-D-muramate + NADP(+) = UDP-N-acetyl-3-O-(1-carboxyvinyl)-alpha-D-glucosamine + NADPH + H(+) [RHEA:12248]
Member: UDP-N-acetylmuramoyl-L-alanine--D-glutamate ligase (EC 6.3.2.9). Genes: murD (P872_06490, U5BQ08)
  UDP-N-acetyl-alpha-D-muramoyl-L-alanine + D-glutamate + ATP = UDP-N-acetyl-alpha-D-muramoyl-L-alanyl-D-glutamate + ADP + phosphate + H(+) [RHEA:16429]
Member: UDP-N-acetylglucosamine 1-carboxyvinyltransferase (EC 2.5.1.7). Genes: murA (P872_06630, U5BXS9)
  phosphoenolpyruvate + UDP-N-acetyl-alpha-D-glucosamine = UDP-N-acetyl-3-O-(1-carboxyvinyl)-alpha-D-glucosamine + phosphate [RHEA:18681]
Member: UDP-N-acetylmuramate--L-alanine ligase (EC 6.3.2.8). Genes: murC (P872_06505, U5BXQ0)
  UDP-N-acetyl-alpha-D-muramate + L-alanine + ATP = UDP-N-acetyl-alpha-D-muramoyl-L-alanine + ADP + phosphate + H(+) [RHEA:23372]
Member: UDP-N-acetylmuramoyl-L-alanyl-D-glutamate--2,6-diaminopimelate ligase (EC 6.3.2.13). Genes: murE (P872_06480, U5BXP6)
  UDP-N-acetyl-alpha-D-muramoyl-L-alanyl-D-glutamate + meso-2,6-diaminopimelate + ATP = UDP-N-acetyl-alpha-D-muramoyl-L-alanyl-gamma-D-glutamyl-meso-2,6-diaminopimelate + ADP + phosphate + H(+) [RHEA:23676]
Member: peptidoglycan glycosyltransferase (EC 2.4.99.28). Genes: mtgA (P872_00710, U5C775)
  [GlcNAc-(1->4)-Mur2Ac(oyl-L-Ala-gamma-D-Glu-L-Lys-D-Ala-D-Ala)](n)-di-trans,octa-cis-undecaprenyl diphosphate + beta-D-GlcNAc-(1->4)-Mur2Ac(oyl-L-Ala-gamma-D-Glu-L-Lys-D-Ala-D-Ala)-di-trans,octa-cis-undecaprenyl diphosphate = [GlcNAc-(1->4)-Mur2Ac(oyl-L-Ala-gamma-D-Glu-L-Lys-D-Ala-D-Ala)](n+1)-di-trans,octa-cis-undecaprenyl diphosphate + di-trans,octa-cis-undecaprenyl diphosphate + H(+) [RHEA:23708]
Member: UDP-N-acetylmuramoyl-tripeptide--D-alanyl-D-alanine ligase (EC 6.3.2.10). Genes: murF (P872_22540, U5C9J8)
  D-alanyl-D-alanine + UDP-N-acetyl-alpha-D-muramoyl-L-alanyl-gamma-D-glutamyl-meso-2,6-diaminopimelate + ATP = UDP-N-acetyl-alpha-D-muramoyl-L-alanyl-gamma-D-glutamyl-meso-2,6-diaminopimeloyl-D-alanyl-D-alanine + ADP + phosphate + H(+) [RHEA:28374]
Member: phospho-N-acetylmuramoyl-pentapeptide-transferase (EC 2.7.8.13). Genes: mraY (P872_06485, U5BYK2)
  UDP-N-acetyl-alpha-D-muramoyl-L-alanyl-gamma-D-glutamyl-meso-2,6-diaminopimeloyl-D-alanyl-D-alanine + di-trans,octa-cis-undecaprenyl phosphate = di-trans,octa-cis-undecaprenyl diphospho-N-acetyl-alpha-D-muramoyl-L-alanyl-D-glutamyl-meso-2,6-diaminopimeloyl-D-alanyl-D-alanine + UMP [RHEA:28386]
Member: undecaprenyldiphospho-muramoylpentapeptide beta-N-acetylglucosaminyltransferase (EC 2.4.1.227). Genes: murG (P872_06500, U5C376)
  di-trans,octa-cis-undecaprenyl diphospho-N-acetyl-alpha-D-muramoyl-L-alanyl-D-glutamyl-meso-2,6-diaminopimeloyl-D-alanyl-D-alanine + UDP-N-acetyl-alpha-D-glucosamine = di-trans,octa-cis-undecaprenyl diphospho-[N-acetyl-alpha-D-glucosaminyl-(1->4)]-N-acetyl-alpha-D-muramoyl-L-alanyl-D-glutamyl-meso-2,6-diaminopimeloyl-D-alanyl-D-alanine + UDP + H(+) [RHEA:31227]
Other members. Genes: P872_14995 (U5BUR6), P872_07305 (U5BZU8)
